Aromatic Compound degradation in Microscilla marina ATCC 23134
Subsystem of EMBL GEMs Microscilla marina ATCC 23134, a genome-scale metabolic model of Microscilla marina ATCC 23134. It holds 6 reactions and 2 genes.
The model file names no subsystems; reactions are grouped by the subsystem or pathway that their identifiers have in BiGG, VMH, KEGG or MetaCyc, so a group may be only a fragment of its pathway.

- CoA + 4 H+ + O-Succinylbenzoyl-CoA <-> Succinyl-CoA + Benzoyl-CoA in the cytosol. Benzoylsuccinyl-CoA thiolase, no gene assigned.
- 4 H+ + Succinyl-CoA + Benzoate <-> Succinate + Benzoyl-CoA in the cytosol. Succinyl:benzoate CoA transferase, encoded by WP_002703068.1.
- 4-Hydroxybenzoate + Succinyl-CoA <-> Succinate + 4 hydroxybenoyl CoA in the cytosol. Succinyl:4-hydroxybenzoate CoA transferase, encoded by WP_002703068.1.
- H2O + NAD+ + Benzaldehyde -> 2 H+ + NADH + Benzoate in the cytosol. Benzaldehyde dehydrogenase (EC 1.2.1.29), encoded by WP_002697453.1.
- Menaquinone 8 [cytosol] + 4-Hydroxy-benzyl alcohol [periplasm] -> Menaquinol 8 [cytosol] + 4-Hydroxybenzaldehyde [periplasm]. P-cresol methylhydroxylase / 4-hydroxybenzyl alcohol dehydrogenase(membrane bound, enzyme), no gene assigned.
- H2O + NAD+ + 4-Hydroxybenzaldehyde -> 4-Hydroxybenzoate + 2 H+ + NADH in the cytosol. VNDH 2 (EC 1.2.1.64), encoded by WP_002697453.1.

Genes: WP_002697453.1, WP_002703068.1